# Cyanoamino acid metabolism - Alterisphingorhabdus coralli
KEGG pathway acoa00460
Organism: Alterisphingorhabdus coralli (Prokaryotes > Bacteria > Alphaproteobacteria > Alterisphingorhabdus)
Projected from a reference pathway through KEGG orthologs, so not all of it need apply to this organism.
Only part of this genome's gene assignments is listed here.
Class: Metabolism > Metabolism of other amino acids

## Reactions
- Glycine <=> L-Serine. 5,10-Methylenetetrahydrofolate + Glycine + H2O <=> Tetrahydrofolate + L-Serine (R00945, EC 2.1.2.1). Catalysed by glycine hydroxymethyltransferase: glyA (RB602_04520).
